Lysine metabolism in Rheinheimera texasensis DSM 17496
Subsystem of EMBL GEMs Rheinheimera texasensis DSM 17496, a genome-scale metabolic model of Rheinheimera texasensis DSM 17496. It holds 6 reactions and 5 genes.
The model file names no subsystems; reactions are grouped by the subsystem or pathway that their identifiers have in BiGG, VMH, KEGG or MetaCyc, so a group may be only a fragment of its pathway.

1. Lysine oxygenase (LYSMO), EC 1.13.12.2
   L-Lysine + O2 => CO2 + H+ + H2O + 5-Aminopentanamide  (cytosol)

2. APENTAMAH, EC 3.5.1.30
   H2O + 5-Aminopentanamide => 5-Aminopentanoate + Ammonia  (cytosol)
   Genes: WP_031570437.1

3. 5-aminopentanoate:2-oxoglutarate aminotransferase (APTNAT), EC 2.6.1.48
   2-Oxoglutarate + 5-Aminopentanoate <=> L-Glutamate + 5-Oxopentanoate  (cytosol)

4. Glutarate-semialdehyde:NAD+ oxidoreductase (OXPTNDH), EC 1.2.1.20
   H2O + NAD+ + 5-Oxopentanoate => 2 H+ + NADH + Glutarate  (cytosol)
   Genes: WP_031565533.1 or WP_051685912.1

5. Glutaryl-CoA synthetase (GLCOAS), EC 6.2.1.6
   ATP + CoA + Glutarate => ADP + Phosphate + Glutaryl-CoA  (cytosol)
   Genes: WP_031570684.1

6. Glutaryl-CoA dehydrogenase (citosol) (GLUTCOADHc), EC 1.3.99.7
   FAD + H+ + Glutaryl-CoA => Crotonoyl-CoA + CO2 + FADH2  (cytosol)
   Genes: WP_031569686.1

Genes: WP_031570437.1, WP_031570684.1, WP_031569686.1, WP_031565533.1, WP_051685912.1